Glycogen biosynthesis in Lacticaseibacillus saniviri JCM 17471 = DSM 24301

Class: Glycan biosynthesis. Proteins placed by automatic annotation (unreviewed entries).

Member: glucose-1-phosphate adenylyltransferase (EC 2.7.7.27). Genes: glgC (IV56_GL002037, A0A0R2MR13)
  alpha-D-glucose 1-phosphate + ATP + H(+) = ADP-alpha-D-glucose + diphosphate [RHEA:12120]
Member: starch synthase (EC 2.4.1.21). Genes: glgA (IV56_GL002039, A0A0R2MQY5)
  [(1->4)-alpha-D-glucosyl](n) + ADP-alpha-D-glucose = [(1->4)-alpha-D-glucosyl](n+1) + ADP + H(+) [RHEA:18189]
Other members. Genes: IV56_GL002036 (A0A0R2MQZ8)
